Coenzyme metabolism > chlorophyll metabolism > chlorophyll catabolism > chlorophyllase (CLH)
Oryza alta, MapMan bin assignment (PLAZA 5.0)

Identifier: 7.13.2.1
Parent bin: Coenzyme metabolism > chlorophyll metabolism > chlorophyll catabolism

Genes assigned to this bin (6):
- GWHGAZTO008589
- GWHGAZTO017748
- GWHGAZTO017749
- GWHGAZTO017758
- GWHGAZTO060915
- GWHGAZTO069402
